3-phenylpropanoate degradation in Rugamonas apoptosis

Class: Aromatic compound metabolism. Proteins placed by automatic annotation (unreviewed entries).

Member: 3-carboxyethylcatechol 2,3-dioxygenase (EC 1.13.11.16). Genes: mhpB (H3H39_21770, A0A7W2FDE2)
  (2E)-3-(2,3-dihydroxyphenyl)prop-2-enoate + O2 = (2Z,4E,7E)-2-hydroxy-6-oxonona-2,4,7-trienedioate + H(+) [RHEA:25054]
  3-(2,3-dihydroxyphenyl)propanoate + O2 = (2Z,4E)-2-hydroxy-6-oxonona-2,4-dienedioate + H(+) [RHEA:23840]
